# Cellular respiration > oxidative phosphorylation > alternative NAD(P)H dehydrogenase activities

Organism: Brassica rapa
Source: MapMan bin assignment (PLAZA 5.0)

Cellular respiration > oxidative phosphorylation > alternative NAD(P)H dehydrogenase activities > type-II NAD(P)H dehydrogenase activities (8):
- BraA03t10955Z
- BraA09t38147Z
- BraA02t05348Z
- BraA10t42836Z
- BraA10t44853Z
- BraA03t14856Z
- BraA08t35479Z
- BraA03t10127Z

Cellular respiration > oxidative phosphorylation > alternative NAD(P)H dehydrogenase activities > alternative oxidase (AOx) (5):
BraA01t03407Z, BraA03t13420Z, BraA05t21380Z, BraA05t21517Z, BraA09t36506Z

Cellular respiration > oxidative phosphorylation > alternative NAD(P)H dehydrogenase activities > mitochondrial uncoupling protein (PUMP) (5):
BraA04t16264Z BraA07t29880Z BraA09t40172Z BraA10t43704Z BraA02t05821Z

Identifier: 2.4.2
Parent bin: Cellular respiration > oxidative phosphorylation
Child terms with annotated genes: Cellular respiration > oxidative phosphorylation > alternative NAD(P)H dehydrogenase activities > type-II NAD(P)H dehydrogenase activities (8); Cellular respiration > oxidative phosphorylation > alternative NAD(P)H dehydrogenase activities > alternative oxidase (AOx) (5); Cellular respiration > oxidative phosphorylation > alternative NAD(P)H dehydrogenase activities > mitochondrial uncoupling protein (PUMP) (5)
